MapMan bin: RNA processing > pre-mRNA splicing > spliceosome-associated non-snRNP MOS4-associated complex (MAC) > associated components > component SYF1/MAC9
Species: Aquilegia oxysepala
Database: MapMan bin assignment (PLAZA 5.0)
Identifier: 16.2.5.2.5
Parent bin: RNA processing > pre-mRNA splicing > spliceosome-associated non-snRNP MOS4-associated complex (MAC) > associated components

Genes assigned to this bin (2):
- Aqoxy5G02588
- Aqoxy7G03800
